Fatty acid oxidation in Dyadobacter fermentans DSM 18053
Subsystem of AGORA2 Dyadobacter fermentans DSM 18053, a genome-scale metabolic model of Dyadobacter fermentans DSM 18053, version 2.01. It holds 9 reactions and 13 genes.

1. acetyl-CoA C-acyltransferase (butanoyl-CoA) (r) (ACACT2r), EC 2.3.1.16
   Acetyl-CoA + Butanoyl-CoA ⇌ 3-Oxohexanoyl-CoA + CoA  (cytosol)
   Genes: g.1690.peg.2616 or (g.1690.peg.2616 or g.1690.peg.1945)
   MetaNetX MNXR343

2. acetyl-CoA C-acyltransferase (hexanoyl-CoA) (r) (ACACT3r), EC 2.3.1.16
   Acetyl-CoA + Hexanoyl-CoA (n-C6:0CoA) ⇌ 3-Oxooctanoyl-CoA + CoA  (cytosol)
   Genes: g.1690.peg.2616
   MetaNetX MNXR344

3. acetyl-CoA C-acyltransferase (octanoyl-CoA) (r) (ACACT4r), EC 2.3.1.16
   Acetyl-CoA + Octanoyl-CoA (n-C8:0CoA) ⇌ 3-Oxodecanoyl-CoA + CoA  (cytosol)
   Genes: g.1690.peg.2616
   MetaNetX MNXR345

4. acetyl-CoA C-acyltransferase (decanoyl-CoA) (r) (ACACT5r), EC 2.3.1.16
   Acetyl-CoA + Decanoyl-CoA (n-C10:0CoA) ⇌ 3-Oxododecanoyl-CoA + CoA  (cytosol)
   Genes: g.1690.peg.2616
   MetaNetX MNXR346

5. acetyl-CoA C-acyltransferase (dodecanoyl-CoA) (r) (ACACT6r), EC 2.3.1.16
   Acetyl-CoA + Dodecanoyl-CoA (n-C12:0CoA) ⇌ 3-Oxotetradecanoyl-CoA + CoA  (cytosol)
   Genes: g.1690.peg.2616
   MetaNetX MNXR347

6. acetyl-CoA C-acyltransferase (tetradecanoyl-CoA) (r) (ACACT7r), EC 2.3.1.16
   Acetyl-CoA + Tetradecanoyl-CoA (n-C14:0CoA) ⇌ 3-oxopalmitoyl-CoA(4-) + CoA  (cytosol)
   Genes: g.1690.peg.2616
   MetaNetX MNXR348

7. Acetyl Coenzyme A Carboxylase (ACCOAC), EC 6.4.1.2
   Acetyl-CoA + ATP + Bicarbonate → ADP + H+ + Malonyl-CoA + phosphate  (cytosol)
   Genes: g.1690.peg.2351
   Rhea 11311; KEGG R00742; MetaNetX MNXR95219

8. Malonyl Coenzyme A-Acp Transacylase (MCOATA), EC 2.3.1.85
   acyl carrier protein + Malonyl-CoA ⇌ CoA + Malonyl-[acyl-carrier protein]  (cytosol)
   Genes: g.1690.peg.3623
   MetaNetX MNXR35619

9. Acetyl Coenzyme A Acp Transacylase (ACOATA), EC 2.3.1.38
   acyl carrier protein + Acetyl-CoA ⇌ Acetyl-ACP + CoA  (cytosol)
   Genes: (g.1690.peg.4027 or g.1690.peg.3249 or g.1690.peg.5770 or g.1690.peg.3173) and (g.1690.peg.2790 or g.1690.peg.1221 or g.1690.peg.1234 or g.1690.peg.5740 or g.1690.peg.3961)
   MetaNetX MNXR35617